7-cyano-7-deazaguanine biosynthesis in Tunturiibacter empetritectus

Class: Purine metabolism. Proteins placed by automatic annotation (unreviewed entries).

Member: 6-carboxytetrahydropterin synthase (EC 4.1.2.50). Genes: HDF08_001310 (A0A852V8J3), HDF08_002975 (A0A852VDB9), HDF08_001311 (A0A852VFM0)
  7,8-dihydroneopterin 3'-triphosphate + H2O = 6-carboxy-5,6,7,8-tetrahydropterin + triphosphate + acetaldehyde + 2 H(+) [RHEA:27966]
Member: 7-carboxy-7-deazaguanine synthase (EC 4.3.99.3). Genes: queE (HDF08_002974, A0A852VNB2)
  6-carboxy-5,6,7,8-tetrahydropterin + H(+) = 7-carboxy-7-carbaguanine + NH4(+) [RHEA:27974]
Member: 7-cyano-7-deazaguanine synthase (EC 6.3.4.20). Genes: queC (HDF08_002990, A0A852VDC6)
  7-carboxy-7-carbaguanine + NH4(+) + 2 ATP = 7-cyano-7-carbaguanine + 2 AMP + 2 diphosphate + 2 H(+) [RHEA:27982]
